Reactions with no subsystem in Penicillium brasilianum (part 5 of 11)
Subsystem of Pbrasilianum (Penicillium-GEMs), a genome-scale metabolic model of Penicillium brasilianum. It holds 2465 reactions and 1781 genes.

889. polyisopentenylpyrolinate:4-hydroxybenzoate nonaprenyltransferase
   4-hydroxybenzoate_CCO-CYTOSOL + an all-trans-polyisoprenyl diphosphate -> a 4-hydroxy-3-polyprenylbenzoate + diphosphate  (CCO-CYTOSOL)
   Genes: CEO61182.1

890. no name ENZRXN-14895
   an [eIF5A-precursor]-deoxyhypusine + a reduced electron acceptor + oxygen -> an oxidized electron acceptor + an [eIF5A]-hypusine + H2O  (CCO-CYTOSOL)
   Genes: CEJ61774.1

891. no name ENZRXN-23362
   andilesin D + a reduced electron acceptor -> an oxidized electron acceptor + andilesin A  (CCO-CYTOSOL)
   Genes: CEJ59635.1

892. no name ENZRXN-13029
   4-ketotorulene + a reduced electron acceptor + oxygen -> an oxidized electron acceptor + 3-hydroxy-4-ketotorulene + H2O  (CCO-CYTOSOL)
   Genes: CEO58703.1 or CEO60574.1

893. no name ENZRXN-13032
   3-hydroxyechinenone + oxygen -> adonirubin + H2O  (CCO-CYTOSOL)
   Genes: CEO58703.1 or CEO60574.1

894. no name PROS-ENZRXN
   ATP + L-proline + a tRNApro -> AMP + an L-prolyl-[tRNApro] + diphosphate  (CCO-CYTOSOL)
   Genes: CEJ58266.1 or CEJ58906.1

895. no name ENZRXN-901
   L-proline -> D-proline  (CCO-CYTOSOL)
   Genes: CEJ54319.1

896. no name ENZRXN-16116
   2-maleylacetate + NAD(P)H + H+ -> 3-oxoadipate + NAD(P)+  (CCO-CYTOSOL)
   Genes: CEJ55713.1

897. no name ENZRXN-23584
   (+)-pisatin + NAD(P)H + oxygen + H+ -> (+)-6a-hydroxymaackiain + formaldehyde + NAD(P)+ + H2O  (CCO-CYTOSOL)
   Genes: CEO59258.1

898. no name RXN-13188
   4,4-dimethyl-5alpha-cholest-7-en-3beta-ol + 3 NAD(P)H + 3 oxygen + 2 H+ -> 3beta-hydroxy-4beta-methyl-5alpha-cholest-7-ene-4alpha-carboxylate + 3 NAD(P)+ + 4 H2O  (CCO-CYTOSOL)
   Genes: CEJ55231.1

899. no name ENZRXN-22680
   2 (2E,6E)-farnesyl diphosphate + NAD(P)H + H+ -> NAD(P)+ + 2 diphosphate + squalene  (CCO-CYTOSOL)
   Genes: CEJ54983.1

900. squalene,hydrogen-donor:oxygen oxidoreductase (2,3-epoxidizing)
   NADP+ + oxygen + squalene -> (3S)-2,3-epoxy-2,3-dihydrosqualene + NADPH + H2O  (CCO-CYTOSOL)
   Genes: CEJ60051.1

901. no name ENZRXN-14320
   oxygen + a reduced [NADPH-hemoprotein reductase] + squalene -> (3S)-2,3-epoxy-2,3-dihydrosqualene + an oxidized [NADPH-hemoprotein reductase] + H2O  (CCO-CYTOSOL)
   Genes: CEJ60051.1

902. no name ENZRXN-3901
   NAD(P)H + hydroxypyruvate + H+ -> D-glycerate + NAD(P)+  (CCO-CYTOSOL)
   Genes: CEJ54321.1 or CEJ56228.1

903. hydroxypyruvate reductase (NADP+)
   D-glycerate + NADP+ <-> NADPH + hydroxypyruvate + H+  (CCO-CYTOSOL)
   Genes: CEJ56228.1

904. no name TARTRATE-DECARBOXYLASE-RXN
   H+ + L-tartrate <-> CO2 + D-glycerate  (CCO-CYTOSOL)
   Genes: CEJ54172.1 or CEJ56632.1

905. no name ENZRXN-841
   carbamoyl phosphate + L-ornithine <-> L-citrulline + H+ + phosphate  (CCO-CYTOSOL)
   Genes: CEJ59415.1

906. no name ENZRXN3O-1591
   ATP + L-aspartate + L-citrulline -> AMP + L-arginino-succinate + diphosphate + H+  (CCO-CYTOSOL)
   Genes: CEO61111.1

907. no name ARGSUCCINLYA-ENZRXN
   L-arginino-succinate -> L-arginine + fumarate  (CCO-CYTOSOL)
   Genes: CEJ56967.1

908. no name ENZRXN-19394
   2 L-arginine + 3 NADPH + 4 oxygen + H+ -> 2 L-citrulline + 3 NADP+ + 2 nitric oxide + 4 H2O  (CCO-CYTOSOL)
   Genes: CEO58260.1 or CEO59591.1

909. no name ENZRXN-21373
   NADH + 2 nitric oxide + H+ -> NAD+ + nitrous oxide + H2O  (CCO-CYTOSOL)
   Genes: CEO60079.1

910. no name ENZRXN-23334
   L-arginine + 2 ATP + (S)-1-pyrroline-5-carboxylate + S-adenosyl-L-methionine -> S-adenosyl-L-homocysteine + 2 AMP + peramine + 2 diphosphate + 2 H+ + H2O  (CCO-CYTOSOL)
   Genes: CEJ56541.1 or CEJ60646.1

911. no name ENZRXN-16766
   L-arginine + H2O -> L-ornithine + urea  (CCO-CYTOSOL)
   Genes: CEJ56425.1

912. no name ENZRXN3O-1335
   L-ornithine + H+ -> CO2 + putrescine  (CCO-CYTOSOL)
   Genes: CEJ55451.1

913. no name ENZRXN-11900
   putrescine + S-adenosyl 3-(methylthio)propylamine -> S-methyl-5'-thioadenosine + H+ + spermidine  (CCO-CYTOSOL)
   Genes: CEO59388.1

914. no name ENZRXN-18576
   S-methyl-5'-thioadenosine + H+ + H2O -> S-methyl-5'-thioinosine + ammonium  (CCO-CYTOSOL)
   Genes: CEJ61640.1

915. no name ENZRXN-1482
   S-methyl-5'-thioadenosine + phosphate -> adenine + S-methyl-5-thio-alpha-D-ribose 1-phosphate  (CCO-CYTOSOL)
   Genes: CEO60568.1 or CEO60569.1

916. S-methyl-5-thio-D-ribulose-1-phosphate hydro-lyase
   S-methyl-5-thio-alpha-D-ribose 1-phosphate -> 5-(methylthio)-2,3-dioxopentyl 1-phosphate + H2O  (CCO-CYTOSOL)
   Genes: CEO60046.1

917. no name ENZRXN-21713
   5-(methylthio)-2,3-dioxopentyl 1-phosphate -> 2-HYDROXY-3-KETO-5-METHYLTHIO-1-PHOSPHOP_CCO-CYTOSOL no name + H+  (CCO-CYTOSOL)

918. no name ENZRXN-21714
   2-HYDROXY-3-KETO-5-METHYLTHIO-1-PHOSPHOP_CCO-CYTOSOL no name + H2O -> 1,2-dihydroxy-5-(methylthio)pent-1-en-3-one + phosphate  (CCO-CYTOSOL)

919. no name ENZRXN-1483
   1,2-dihydroxy-5-(methylthio)pent-1-en-3-one + oxygen -> 4-(methylthio)-2-oxobutanoate + formate + H+  (CCO-CYTOSOL)
   Genes: CEJ59468.1

920. no name ENZRXN-1502
   S-methyl-5-thio-alpha-D-ribose 1-phosphate -> 5-methylthioribulose 1-phosphate  (CCO-CYTOSOL)
   Genes: CEJ61341.1

921. no name ENZRXN8J2-1924
   5-methylthioribulose 1-phosphate -> 5-(methylthio)-2,3-dioxopentyl 1-phosphate + H2O  (CCO-CYTOSOL)
   Genes: CEO60046.1

922. no name ENZRXN3O-1413
   spermidine + S-adenosyl 3-(methylthio)propylamine -> S-methyl-5'-thioadenosine + H+ + spermine  (CCO-CYTOSOL)
   Genes: CEO59388.1

923. no name ENZRXN-9724
   oxygen + spermine + H2O -> propane-1,3-diamine + 1-(3-aminopropyl)-4-aminobutanal + hydrogen peroxide  (CCO-CYTOSOL)
   Genes: CEJ59605.1

924. no name ENZRXN-9642
   propane-1,3-diamine + oxygen + H2O -> ammonium + 3-aminopropanal + hydrogen peroxide  (CCO-CYTOSOL)
   Genes: CEJ57520.1 or CEJ61197.1 or CEO58817.1

925. 3-aminopropanal:NAD+ oxidoreductase
   3-aminopropanal + NAD+ + H2O -> beta-alanine + NADH  (CCO-CYTOSOL)
   Genes: CEJ61645.1 or CEJ62739.1

926. no name ENZRXN-19082
   3-aminopropanal + NAD+ + H2O <-> beta-alanine + NADH + 2 H+  (CCO-CYTOSOL)
   Genes: CEJ57621.1

927. no name ENZRXN-19393
   ATP + beta-alanine + gamma-L-glutamyl-L-cysteine -> ADP + homoglutathione + H+ + phosphate  (CCO-CYTOSOL)
   Genes: CEJ60537.1

928. no name ENZRXN-14585
   3-aminopropanal + NAD+ + H2O -> beta-alanine + NADH + 2 H+  (CCO-CYTOSOL)
   Genes: CEJ55537.1 or CEJ57968.1 or CEJ59324.1 or CEJ59432.1 or CEJ60723.1 or CEJ61645.1 or CEJ62739.1

929. no name ENZRXN-22934
   an [eIF5A-precursor]-lysine + spermidine <-> propane-1,3-diamine + an [eIF5A-precursor]-deoxyhypusine + H+  (CCO-CYTOSOL)
   Genes: CEJ59855.1

930. no name ENZRXN-9652
   oxygen + spermidine + H2O -> 4-aminobutanal + propane-1,3-diamine + hydrogen peroxide  (CCO-CYTOSOL)
   Genes: CEJ59855.1 or CEJ59605.1

931. no name ENZRXN-23715
   ATP + linoleyl-[acp] + L-ornithine -> ADP + lineolate-L-ornithyl-[acp] + H+ + phosphate  (CCO-CYTOSOL)
   Genes: CEJ57901.1 or CEJ60169.1

932. exhinocandin synthetase
   ATP + lineolate-L-ornithyl-[acp] + L-threonine -> ADP + linoleoyl-L-ornithyl-L-threonyl-[acp] + H+ + phosphate  (CCO-CYTOSOL)
   Genes: CEJ57901.1 or CEJ60169.1

933. no name ENZRXN-23717
   ATP + linoleoyl-L-ornithyl-L-threonyl-[acp] + trans-4-hydroxy-L-proline -> ADP + lineolate-L-ornithine-L-threonine-trans-hydroxy-L-prolyl-[acp] + H+ + phosphate  (CCO-CYTOSOL)
   Genes: CEJ57901.1 or CEJ60169.1

934. no name ENZRXN-23718
   ATP + 3-hydroxy-L-homotyrosine + lineolate-L-ornithine-L-threonine-trans-hydroxy-L-prolyl-[acp] -> ADP + lineolate-L-ornithine-L-threonine-trans-hydroxy-L-proline-3-hydroxy-L-homotyrosyl-[acp] + H+ + phosphate  (CCO-CYTOSOL)
   Genes: CEJ57901.1 or CEJ60169.1

935. no name ENZRXN-1381
   a 2-oxo carboxylate + L-ornithine <-> a standard alpha amino acid + L-glutamate-5-semialdehyde  (CCO-CYTOSOL)
   Genes: CEJ55597.1

936. no name SPONTPRO-RXN
   (S)-1-pyrroline-5-carboxylate + H+ + H2O <-> L-glutamate-5-semialdehyde  (CCO-CYTOSOL)
   Genes: unknown gene

937. no name ENZRXN3O-319
   ATP + CO2 + urea + H2O -> ADP + urea-1-carboxylate + 2 H+ + phosphate  (CCO-CYTOSOL)
   Genes: CEJ59407.1

938. no name ENZRXN3O-933
   urea-1-carboxylate + 3 H+ + H2O -> 2 ammonium + 2 CO2  (CCO-CYTOSOL)
   Genes: CEJ59407.1

939. no name ENZRXN-1448
   2 H+ + urea + H2O -> 2 ammonium + CO2  (CCO-CYTOSOL)
   Genes: CEJ54096.1

940. no name CYANAMIDE-HYDRATASE-RXN
   urea <-> cyanamide + H2O  (CCO-CYTOSOL)
   Genes: CEJ60853.1

941. no name ENZRXN-15747
   2-oxoglutarate + gamma-butyrobetaine + oxygen -> CO2 + L-carnitine + succinate  (CCO-CYTOSOL)
   Genes: CEJ57627.1

942. carnitine O-acetyltransferase
   butanoyl-CoA + L-carnitine <-> butyrylcarnitine + CoA  (CCO-CYTOSOL)
   Genes: CEO58832.1 or CEO58836.1 or CEO58837.1

943. carnitine O-acetyltransferase
   L-carnitine + pentadecanoyl-CoA <-> pentadecanoylcarnitine + CoA  (CCO-CYTOSOL)
   Genes: CEO58832.1 or CEO58836.1 or CEO58837.1

944. carnitine O-acetyltransferase
   L-carnitine + hexanoyl-CoA <-> hexanoylcarnitine + CoA  (CCO-CYTOSOL)
   Genes: CEO58832.1 or CEO58836.1 or CEO58837.1

945. carnitine O-acetyltransferase
   L-carnitine + nonanoyl-CoA <-> nonanoylcarnitine + CoA  (CCO-CYTOSOL)
   Genes: CEO58832.1 or CEO58836.1 or CEO58837.1

946. carnitine O-acetyltransferase
   L-carnitine + pentanoyl-CoA <-> pentanoylcarnitine + CoA  (CCO-CYTOSOL)
   Genes: CEO58832.1 or CEO58836.1 or CEO58837.1

947. carnitine O-acetyltransferase
   L-carnitine + 6-trans-tridecenoyl-CoA <-> tridecanoylcarnitine + CoA  (CCO-CYTOSOL)
   Genes: CEO58832.1 or CEO58836.1 or CEO58837.1

948. carnitine O-acetyltransferase
   L-carnitine + icosanoyl-CoA <-> icosanoylcarnitine + CoA  (CCO-CYTOSOL)
   Genes: CEO58832.1 or CEO58836.1 or CEO58837.1

949. no name ENZRXN66-386
   L-carnitine + palmitoyl-CoA -> CoA + L-palmitoylcarnitine  (CCO-CYTOSOL)
   Genes: CEJ53724.1 or CEO58832.1 or CEO58836.1 or CEO58837.1

950. carnitine O-acetyltransferase
   L-carnitine + stearoyl-CoA <-> stearoylcarnitine + CoA  (CCO-CYTOSOL)
   Genes: CEO58832.1 or CEO58836.1 or CEO58837.1

951. no name CARNITINE-O-OCTANOYLTRANSFERASE-RXN
   L-carnitine + octanoyl-CoA <-> CoA + L-octanoylcarnitine  (CCO-CYTOSOL)
   Genes: CEJ53724.1 or CEO58832.1 or CEO58836.1 or CEO58837.1 or CEO59692.1

952. carnitine O-acetyltransferase
   L-carnitine + heptanoyl-CoA <-> heptanoylcarnitine + CoA  (CCO-CYTOSOL)
   Genes: CEO58832.1 or CEO58836.1 or CEO58837.1

953. no name RXN-14822
   2-oxoglutarate + (R)-mecoprop + oxygen -> CO2 + 2-methyl-4-chlorophenol + pyruvate + succinate  (CCO-CYTOSOL)
   Genes: CEJ54874.1

954. 2-oxoglutarate dehydrogenase complex
   2-oxoglutarate + CoA + NAD+ -> CO2 + NADH + succinyl-CoA  (CCO-CYTOSOL)
   Genes: CEJ56797.1 and CEJ57023.1 and (CEO60110.1 or CEJ55930.1)

955. no name ENZRXN-21947
   glutarate + succinyl-CoA -> glutaryl-CoA + succinate  (CCO-CYTOSOL)
   Genes: CEJ54443.1 or CEJ55045.1

956. no name ENZRXN-22378
   2-oxoglutarate + FR-900098 + oxygen -> CO2 + FR-33289 + succinate  (CCO-CYTOSOL)
   Genes: CEJ61263.1 or CEJ61807.1

957. no name ENZRXN-24152
   2-oxoglutarate + an N-3-fumaramoyl-(S)-2,3-diaminopropanoyl-[DdaD non-ribosomal peptide synthase] + oxygen -> CO2 + an N-3-(R,R)-epoxysuccinamoyl-(S)-2,3-diaminopropanoyl-[DdaD non-ribosomal peptide synthase] + succinate  (CCO-CYTOSOL)
   Genes: CEJ61163.1

958. no name ENZRXN-23728
   2-oxoglutarate + L-homotyrosine + oxygen -> CO2 + 3-hydroxy-L-homotyrosine + succinate  (CCO-CYTOSOL)
   Genes: CEJ61151.1 or CEJ61893.1 or CEJ62661.1 or CEJ62665.1

959. Oxoglutarate decarboxylase
   2-oxoglutarate + a [2-oxoglutarate dehydrogenase E2 protein] N6-lipoyl-L-lysine + H+ -> CO2 + a [2-oxoglutarate dehydrogenase E2 protein] N6-S-succinyldihydrolipoyl-L-lysine  (CCO-CYTOSOL)
   Genes: CEO60110.1

960. no name ENZRXN0-1320
   CoA + a [2-oxoglutarate dehydrogenase E2 protein] N6-S-succinyldihydrolipoyl-L-lysine -> a [2-oxoglutarate dehydrogenase E2 protein] N6-dihydrolipoyl-L-lysine + succinyl-CoA  (CCO-CYTOSOL)
   Genes: CEJ56797.1

961. NADP-specific isocitrate dehydrogenase
   oxalosuccinate + H+ <-> 2-oxoglutarate + CO2  (CCO-CYTOSOL)
   Genes: CEJ57261.1

962. no name ENZRXN-12157
   2-oxoglutarate + gibberellin A15 (closed lactone form) + oxygen -> CO2 + gibberellin A37 (closed lactone form) + succinate  (CCO-CYTOSOL)
   Genes: CEJ62812.1

963. no name ENZRXN-15635
   2-oxoglutarate + 4-chloro-2-methylphenoxyacetate + oxygen -> CO2 + 2-methyl-4-chlorophenol + glyoxylate + succinate  (CCO-CYTOSOL)
   Genes: CEJ56708.1

964. no name ENZRXN-13991
   2-oxoglutarate + L-glutamine + NADH + H+ -> 2 L-glutamate + NAD+  (CCO-CYTOSOL)
   Genes: CEJ54690.1

965. no name ENZRXN66-685
   NADP+ + D-threo-isocitrate <-> 2-oxoglutarate + CO2 + NADPH  (CCO-CYTOSOL)
   Genes: CEJ57261.1

966. no name GLUTAMATESYN-ENZRXN
   2-oxoglutarate + L-glutamine + NADPH + H+ -> 2 L-glutamate + NADP+  (CCO-CYTOSOL)
   Genes: CEJ54690.1

967. no name ENZRXN0-7740
   L-histidinol-phosphate + H2O -> histidinol + phosphate  (CCO-CYTOSOL)
   Genes: CEJ55356.1

968. no name RXN-8001
   histidinol + 2 NAD+ + H2O -> L-histidine + 2 NADH + 3 H+  (CCO-CYTOSOL)
   Genes: CEO59232.1 or CEJ54907.1

969. no name HISS-ENZRXN
   ATP + L-histidine + a tRNAhis -> AMP + an L-histidyl-[tRNAhis] + diphosphate  (CCO-CYTOSOL)
   Genes: CEO60034.1

970. no name RXN-14438
   L-histidine + S-adenosyl-L-methionine -> S-adenosyl-L-homocysteine + Nalpha-methyl-L-histidine + H+  (CCO-CYTOSOL)
   Genes: CEJ58595.1

971. no name ENZRXN-13381
   histidinol + NAD+ <-> histidinal + NADH + H+  (CCO-CYTOSOL)
   Genes: CEO59232.1

972. no name HISTALDEHYD-ENZRXN
   histidinal + NAD+ + H2O -> L-histidine + NADH + 2 H+  (CCO-CYTOSOL)
   Genes: CEO59232.1

973. no name ENZRXN-20074
   L-phenylalanine -> ammonium + trans-cinnamate  (CCO-CYTOSOL)
   Genes: CEO60383.1

974. no name ENZRXN-23591
   trans-cinnamate + H+ <-> CO2 + styrene  (CCO-CYTOSOL)
   Genes: CEJ57316.1 or CEJ61350.1

975. no name ENZRXN-21202
   ATP + CoA + trans-cinnamate -> AMP + (E)-cinnamoyl-CoA + diphosphate  (CCO-CYTOSOL)
   Genes: CEJ54342.1

976. no name RXN-17130
   oxygen + L-phenylalanine + H2O -> ammonia + hydrogen peroxide + 2-oxo-3-phenylpropanoate + H+  (CCO-CYTOSOL)
   Genes: CEJ60657.1

977. no name ENZRXN-16787
   L-glutamine + 2-oxo-3-phenylpropanoate <-> 2-oxoglutaramate + L-phenylalanine  (CCO-CYTOSOL)
   Genes: CEO60263.1

978. no name ENZRXN-22924
   2-oxoglutaramate + H2O -> 2-oxoglutarate + ammonium  (CCO-CYTOSOL)
   Genes: CEO59798.1

979. no name ENZRXN-23079
   2 ATP + L-phenylalanine + L-serine -> 2 ADP + cyclo(L-Phe-L-Ser) + 2 H+ + 2 phosphate  (CCO-CYTOSOL)
   Genes: CEJ62769.1 or CEJ62770.1

980. no name PHES-ENZRXN
   ATP + L-phenylalanine + a tRNAphe -> AMP + an L-phenylalanyl-[tRNAphe] + diphosphate  (CCO-CYTOSOL)
   Genes: CEJ54291.1

981. no name PHENYLALANINE-2-MONOOXYGENASE-RXN
   oxygen + L-phenylalanine -> CO2 + 2-phenylacetamide + H2O  (CCO-CYTOSOL)
   Genes: CEJ58863.1

982. no name ENZRXN66-18789
   3-phospho-L-serine + H2O -> phosphate + L-serine  (CCO-CYTOSOL)
   Genes: CEJ57395.1

983. serine C-palmitoyltransferase
   L-serine + stearoyl-CoA -> CO2 + CoA + 3-dehydrosphinganine (C20)  (CCO-CYTOSOL)
   Genes: CEO59920.1 or CEO59921.1

984. no name ENZRXN-19564
   sphinganine (C20) + NADP+ <-> 3-dehydrosphinganine (C20) + NADPH + H+  (CCO-CYTOSOL)
   Genes: CEO58795.1

985. no name ENZRXN-16716
   ATP + L-serine + a tRNAser -> AMP + an L-seryl-[tRNAser] + diphosphate  (CCO-CYTOSOL)
   Genes: CEJ54741.1

986. equisitin synthetase
   ATP + 1-[(1S,2R,4aS,6R,8aR)-1,6-dimethyl-2-[(1E)-prop-1-en-1-yl)]-1,2,4a,5,6,7,8,8a-octahydronaphthalen-1-yl]butane-1,3-dioyl-[acp] + L-serine -> a holo-[acyl-carrier protein] + AMP + trichosetin + diphosphate + H+  (CCO-CYTOSOL)
   Genes: CEO60921.1

987. no name ENZRXN3O-1438
   palmitoyl-CoA + H+ + L-serine -> CO2 + CoA + 3-dehydrosphinganine  (CCO-CYTOSOL)
   Genes: CEO58937.1 and CEO59921.1

988. no name ENZRXN-19561
   3-dehydrosphinganine + NADPH + H+ -> D-erythro-sphinganine + NADP+  (CCO-CYTOSOL)
   Genes: CEO58795.1

989. sphingosine hydroxylase/ syringomycin response protein 2
   D-erythro-sphinganine + NADPH + oxygen -> NADP+ + phytosphingosine  (CCO-CYTOSOL)
   Genes: CEO59529.1

990. ceramide synthase
   D-erythro-sphinganine + stearoyl-CoA -> cerebrin 2 (comp. A) + CoA  (CCO-CYTOSOL)
   Genes: CEJ60730.1

991. ceramide synthase
   an octadecenoyl-CoA (n-C18:1CoA) + D-erythro-sphinganine -> cerebrin 2 (comp. B) + CoA  (CCO-CYTOSOL)
   Genes: CEJ60730.1

992. no name ENZRXNQT-46
   indole + L-serine -> L-tryptophan + H2O  (CCO-CYTOSOL)
   Genes: CEJ58299.1

993. no name ENZRXN-8282
   H+ + L-tryptophan -> CO2 + tryptamine  (CCO-CYTOSOL)
   Genes: CEJ61459.1 or CEJ61278.1

994. no name ENZRXN-7746
   oxygen + L-tryptophan -> N-formylkynurenine  (CCO-CYTOSOL)
   Genes: CEJ54600.1

995. no name ENZRXN-7322
   N-formylkynurenine + H2O -> L-kynurenine + formate + H+  (CCO-CYTOSOL)
   Genes: CEJ57036.1

996. no name ENZRXN-16789
   L-kynurenine + H2O -> anthranilate + L-alanine + H+  (CCO-CYTOSOL)
   Genes: CEJ54599.1 or CEJ59232.1

997. no name 7KAPSYN-ENZRXN
   pimeloyl-CoA + L-alanine + H+ -> 8-amino-7-oxononanoate + CO2 + CoA  (CCO-CYTOSOL)
   Genes: CEJ59580.1

998. no name ENZRXN-8787
   8-amino-7-oxononanoate + S-adenosyl-L-methionine <-> 7,8-diaminopelargonate + S-adenosyl-4-methylthio-2-oxobutanoate  (CCO-CYTOSOL)
   Genes: CEJ60793.1 or CEO59524.1 or CEJ59581.1

999. no name ENZRXN-8326
   L-kynurenine + NADPH + oxygen + H+ -> 3-hydroxy-L-kynurenine + NADP+ + H2O  (CCO-CYTOSOL)
   Genes: CEJ55738.1

1000. no name ENZRXN66-4424
   3-hydroxy-L-kynurenine + H2O -> 3-hydroxyanthranilate + L-alanine + H+  (CCO-CYTOSOL)
   Genes: CEJ59233.1

1001. no name ENZRXN-17814
   3-hydroxyanthranilate + oxygen -> aminocarboxymuconate semialdehyde + H+  (CCO-CYTOSOL)
   Genes: CEJ56155.1 or CEJ57571.1

1002. no name ENZRXN-16791
   aminocarboxymuconate semialdehyde + H+ -> (2Z,4E)-2-amino-6-oxohexa-2,4-dienoate + CO2  (CCO-CYTOSOL)
   Genes: CEJ58642.1 or CEJ56154.1

1003. no name TRPS-ENZRXN
   ATP + L-tryptophan + a tRNAtrp -> AMP + an L-tryptophanyl-[tRNAtrp] + diphosphate  (CCO-CYTOSOL)
   Genes: CEO58489.1

1004. no name ENZRXN-23438
   ATP + 8,10,16-trimethyl-3-oxooctadeca-4,8,12,14,16-pentaenoyl-[acp] + NADPH + L-tryptophan -> a holo-[acyl-carrier protein] + AMP + prochaetoglobosin I + NADP+ + diphosphate + H2O  (CCO-CYTOSOL)
   Genes: CEJ61270.1

1005. CYP79B1
   NADPH + oxygen + L-tryptophan -> N-hydroxy-L-tryptophan + NADP+ + H2O  (CCO-CYTOSOL)
   Genes: CEJ57899.1

1006. serine C-palmitoyltransferase
   10-cis-heptadecenoyl-CoA + L-serine -> 3-dehydrosphinganine (C19:1) + CO2 + CoA  (CCO-CYTOSOL)
   Genes: CEO59920.1 or CEO59921.1

1007. sphinganine:NADP+ 3-oxidoreductase
   3-dehydrosphinganine (C19:1) + NADPH -> sphinganine (C19:1) + NADP+  (CCO-CYTOSOL)
   Genes: CEO58795.1

1008. ceramide synthase
   sphinganine (C19:1) + an octadecenoyl-CoA (n-C18:1CoA) -> cerebroside 2 + CoA  (CCO-CYTOSOL)
   Genes: CEJ60730.1

1009. 2-hydroxyacylsphingosine 1-beta-glucosyltransferase
   cerebroside 2 + UDP-alpha-D-glucose -> glucocerebroside 2 + UDP  (CCO-CYTOSOL)
   Genes: CEJ60026.1

1010. ceramide synthase
   sphinganine (C19:1) + stearoyl-CoA -> cerebroside 1 + CoA  (CCO-CYTOSOL)
   Genes: CEJ60730.1

1011. 2-hydroxyacylsphingosine 1-beta-glucosyltransferase
   cerebroside 1 + UDP-alpha-D-glucose -> glucocerebroside 1 + UDP  (CCO-CYTOSOL)
   Genes: CEJ60026.1

1012. no name _4.3.1.17-RXN
   L-serine -> ammonium + pyruvate  (CCO-CYTOSOL)
   Genes: CEJ54459.1

1013. no name ENZRXN0-3062
   NADP+ + L-serine -> 2-aminomalonate semialdehyde + NADPH + H+  (CCO-CYTOSOL)
   Genes: CEJ58472.1

1014. no name RXN-16003
   NADP+ + L-serine -> CO2 + 2-aminoacetaldehyde + NADPH  (CCO-CYTOSOL)
   Genes: CEJ58472.1

1015. CDP-diacylglycerol:L-serine 3-phosphatidyltransferase
   a CDP-diacylglycerol + L-serine <-> CMP + a 3-O-sn-phosphatidyl-L-serine  (CCO-CYTOSOL)
   Genes: CEO59948.1

1016. no name PHOSPHASERDECARB-ENZRXN
   a 3-O-sn-phosphatidyl-L-serine + H+ -> CO2 + an L-1-phosphatidylethanolamine  (CCO-CYTOSOL)
   Genes: CEJ57426.1 or CEJ57427.1 or CEO59127.1

1017. no name ENZRXN-19324
   an L-1-phosphatidylethanolamine + S-adenosyl-L-methionine -> S-adenosyl-L-homocysteine + a phosphatidyl-N-methylethanolamine + H+  (CCO-CYTOSOL)
   Genes: CEJ58272.1

1018. no name ENZRXN-19325
   a phosphatidyl-N-methylethanolamine + S-adenosyl-L-methionine -> S-adenosyl-L-homocysteine + a phosphatidyl-N-dimethylethanolamine + H+  (CCO-CYTOSOL)
   Genes: CEJ59106.1

1019. no name ENZRXN-13921
   ATP + L-glutamine + L-aspartate + H2O -> AMP + L-asparagine + L-glutamate + diphosphate + H+  (CCO-CYTOSOL)
   Genes: CEJ62038.1

1020. no name ASPARAGHYDA-ENZRXN
   L-asparagine + H2O -> ammonium + L-aspartate  (CCO-CYTOSOL)
   Genes: CEJ58154.1 or CEO60721.1 or CEO60722.1 or CEO60737.1

1021. no name ENZRXN-6802
   ATP + L-aspartate -> ADP + L-aspartyl-4-phosphate  (CCO-CYTOSOL)
   Genes: CEJ54751.1

1022. no name ENZRXN-12386
   L-aspartyl-4-phosphate + NADPH + H+ -> L-aspartate-semialdehyde + NADP+ + phosphate  (CCO-CYTOSOL)
   Genes: CEJ57169.1

1023. L-homoserine:NADP+ oxidoreductase
   L-aspartate-semialdehyde + NADPH -> L-homoserine + NADP+  (CCO-CYTOSOL)
   Genes: CEJ56401.1

1024. L-homoserine:NAD+ oxidoreductase
   L-aspartate-semialdehyde + NADH -> L-homoserine + NAD+  (CCO-CYTOSOL)
   Genes: CEJ56401.1

1025. no name ENZRXN66-580
   carbamoyl phosphate + L-aspartate -> N-carbamoyl-L-aspartate + H+ + phosphate  (CCO-CYTOSOL)
   Genes: CEJ57982.1

1026. no name ENZRXN66-204
   N-carbamoyl-L-aspartate + H+ -> (S)-dihydroorotate + H2O  (CCO-CYTOSOL)
   Genes: CEJ57982.1

1027. no name ENZRXN8J2-1849
   (S)-dihydroorotate + NAD+ -> NADH + orotate + H+  (CCO-CYTOSOL)
   Genes: CEJ53934.1

1028. no name ENZRXN3O-1475
   orotate + 5-phospho-alpha-D-ribose 1-diphosphate -> orotidine 5'-phosphate + diphosphate  (CCO-CYTOSOL)
   Genes: CEJ53899.1

1029. no name ENZRXN3O-1101
   orotidine 5'-phosphate + H+ -> CO2 + UMP  (CCO-CYTOSOL)
   Genes: CEJ60980.1

1030. no name ENZRXN-18493
   ATP + UMP -> ADP + UDP  (CCO-CYTOSOL)
   Genes: CEO58647.1

1031. no name ENZRXN0-7726
   UMP + H2O -> phosphate + uridine  (CCO-CYTOSOL)
   Genes: CEO59660.1 or CEO59661.1

1032. uridine ribohydrolase
   uridine + H2O -> D-ribose + uracil  (CCO-CYTOSOL)
   Genes: CEJ54280.1

1033. ATP:D-ribose 5-phosphotransferase
   ATP + D-ribose -> ADP + D-ribose 5-phosphate  (CCO-CYTOSOL)
   Genes: CEJ59962.1

1034. no name URACIL-5-CARBOXYLATE-DECARBOXYLASE-RXN
   uracil 5-carboxylate + H+ <-> CO2 + uracil  (CCO-CYTOSOL)
   Genes: CEJ58642.1

1035. no name URACIL-PRIBOSYLTRANS-ENZRXN
   5-phospho-alpha-D-ribose 1-diphosphate + uracil -> diphosphate + UMP  (CCO-CYTOSOL)
   Genes: CEJ54738.1

1036. GTP:uridine 5'-phosphotransferase
   GTP + uridine <-> GDP + H+ + UMP  (CCO-CYTOSOL)
   Genes: CEJ61779.1

1037. RNA formation (mmol/g)
   0.79 AMP + 7.44 ATP + 0.61 CMP + 0.89 GMP + 0.81 UMP -> part of biomass  (CCO-CYTOSOL)

1038. no name ENZRXN66-488
   ATP + uridine -> ADP + H+ + UMP  (CCO-CYTOSOL)
   Genes: CEJ61779.1

1039. L-aspartic acid:oxygen oxidoreductase (deaminating)
   L-aspartate + oxygen + H2O -> ammonia + hydrogen peroxide + oxaloacetate  (CCO-CYTOSOL)
   Genes: CEJ60657.1

1040. no name _4.1.1.38-RXN
   oxaloacetate + diphosphate <-> CO2 + phosphoenolpyruvate + phosphate  (CCO-CYTOSOL)

1041. no name ENZRXN-22185
   CO2 + IDP + phosphoenolpyruvate -> ITP + oxaloacetate  (CCO-CYTOSOL)

1042. no name RXN-14120
   ATP + IDP <-> ADP + ITP  (CCO-CYTOSOL)
   Genes: CEJ60381.1

1043. adenylate kinase
   ADP + IDP <-> AMP + ITP  (CCO-CYTOSOL)
   Genes: CEJ54709.1

1044. no name ENZRXN-18931
   ATP + oxaloacetate -> ADP + CO2 + phosphoenolpyruvate  (CCO-CYTOSOL)
   Genes: CEO60654.1

1045. no name ENZRXN-18664
   oxaloacetate + H2O -> acetate + oxalate + H+  (CCO-CYTOSOL)
   Genes: CEJ61957.1

1046. no name OXALATE--COA-LIGASE-RXN
   ATP + CoA + oxalate -> AMP + oxalyl-CoA + diphosphate  (CCO-CYTOSOL)
   Genes: CEJ60649.1 or CEO60039.1

1047. malate dehydrogenation
   (S)-malate + NAD+ <-> NADH + oxaloacetate + H+  (CCO-CYTOSOL)
   Genes: CEJ54926.1 or CEO58502.1 or CEO58503.1

1048. no name ENZRXN0-6318
   ammonium + ATP + L-aspartate -> AMP + L-asparagine + diphosphate + H+  (CCO-CYTOSOL)
   Genes: CEO60204.1

1049. no name ASNS-ENZRXN
   L-asparagine + tRNAasn + ATP -> AMP + an L-asparaginyl-[tRNAasn] + diphosphate  (CCO-CYTOSOL)
   Genes: CEJ56007.1 or CEJ61747.1

1050. no name ASPS-ENZRXN
   tRNAasp + ATP + L-aspartate -> AMP + an L-aspartyl-[tRNAasp] + diphosphate  (CCO-CYTOSOL)
   Genes: CEJ55496.1 or CEJ55953.1 or CEJ56639.1

1051. no name ENZRXN66-367
   ATP + L-glutamine + UTP + H2O -> ADP + CTP + L-glutamate + 2 H+ + phosphate  (CCO-CYTOSOL)
   Genes: CEJ54839.1

1052. no name ENZRXN-15097
   ATP + L-glutamine + a tRNAgln -> AMP + an L-glutaminyl-[tRNAgln] + diphosphate  (CCO-CYTOSOL)
   Genes: CEJ54431.1

1053. no name ENZRXN0-2802
   L-glutamine + H2O -> ammonium + L-glutamate  (CCO-CYTOSOL)
   Genes: CEJ56093.1

1054. no name ENZRXN66-581
   2 ATP + L-glutamine + hydrogencarbonate + H2O -> 2 ADP + carbamoyl phosphate + L-glutamate + 2 H+ + phosphate  (CCO-CYTOSOL)
   Genes: CEJ57982.1 or (CEJ60554.1 and CEJ59263.1)

1055. no name PABASYN-ENZRXN
   chorismate + L-glutamine -> 4-amino-4-deoxychorismate + L-glutamate  (CCO-CYTOSOL)
   Genes: CEO58438.1 and CEO59451.1

1056. no name ENZRXN-9063
   4-amino-4-deoxychorismate -> H+ + pyruvate + 4-aminobenzoate  (CCO-CYTOSOL)
   Genes: CEO58438.1

1057. no name RXN-14226
   6-(hydroxymethyl)-7,8-dihydropterin + 4-aminobenzoate <-> 7,8-dihydropteroate + H2O  (CCO-CYTOSOL)
   Genes: CEJ59284.1

1058. no name ENZRXN-22994
   (7,8-dihydropterin-6-yl)methyl diphosphate + 4-aminobenzoate -> 7,8-dihydropteroate + diphosphate  (CCO-CYTOSOL)
   Genes: CEJ59284.1

1059. p-aminobenzoate:hexaprenyldiphosphate heaxaprenyltransferase
   ALL-TRANS-HEXAPRENYL-DIPHOSPHATE_CCO-CYTOSOL + 4-aminobenzoate -> 3-hexaprenyl-4-aminobenzoate + diphosphate  (CCO-CYTOSOL)
   Genes: CEO61182.1

1060. 3-h3exaprenyl-4-aminobenzoate hydroxylase
   3-hexaprenyl-4-aminobenzoate + NADPH + oxygen + H+ -> 3-hexaprenyl-4-amino-5-hydroxybenzoate + NADP+ + H2O  (CCO-CYTOSOL)
   Genes: CEO60033.1

1061. Imidazole glycerol phosphate synthase cyclase subunit (EC 4.1.3.-)
   L-glutamine + phosphoribulosylformimino-AICAR-phosphate -> 5-amino-1-(5-phospho-D-ribosyl)imidazole-4-carboxamide + D-erythro-imidazole-glycerol-phosphate + L-glutamate + H+  (CCO-CYTOSOL)
   Genes: CEJ62427.1 or CEJ62428.1

1062. no name IMIDPHOSDEHYD-ENZRXN
   D-erythro-imidazole-glycerol-phosphate -> imidazole acetol-phosphate + H2O  (CCO-CYTOSOL)
   Genes: CEO58339.1

1063. no name PRPPAMIDOTRANS-ENZRXN
   L-glutamine + 5-phospho-alpha-D-ribose 1-diphosphate + H2O -> 5-phospho-beta-D-ribosylamine + L-glutamate + diphosphate  (CCO-CYTOSOL)
   Genes: CEJ59565.1

1064. no name ENZRXN0-6176
   NAD+ + succinate semialdehyde + H2O -> NADH + 2 H+ + succinate  (CCO-CYTOSOL)
   Genes: CEJ55477.1

1065. no name CYSS-ENZRXN
   ATP + L-cysteine + a tRNAcys -> AMP + an L-cysteinyl-[tRNAcys] + diphosphate  (CCO-CYTOSOL)
   Genes: CEJ60314.1

1066. sulfhydryl oxidase (Sox)
   2 L-cysteine + oxygen -> L-cystine + hydrogen peroxide  (CCO-CYTOSOL)
   Genes: CEJ62259.1

1067. no name ENZRXN-23145
   L-cysteine + an [L-cysteine desulfurase] -> L-alanine + an S-sulfanyl-[L-cysteine desulfurase]  (CCO-CYTOSOL)
   Genes: CEJ57476.1

1068. CYSTATHIONINE-BETA-LYASE-RXN
   L-cystathionine + H2O -> ammonium + L-homocysteine + pyruvate  (CCO-CYTOSOL)
   Genes: CEJ55364.1

1069. 5-methyltetrahydrofolate:L-homocysteine S-methyltransferase
   an N5-methyl-tetrahydrofolate + L-homocysteine -> L-methionine + tetrahydropteroyl mono-L-glutamate  (CCO-CYTOSOL)
   Genes: CEJ59392.1

1070. no name ENZRXN-12555
   oxygen + 4-hydroxyphenylpyruvate -> CO2 + homogentisate  (CCO-CYTOSOL)
   Genes: CEJ58871.1 or CEJ60635.1 or CEJ62362.1 or CEO60733.1

1071. no name ENZRXN-14623
   NADH + H+ + 4-hydroxyphenylpyruvate -> 3-(4-hydroxyphenyl)lactate + NAD+  (CCO-CYTOSOL)
   Genes: CEO59426.1

1072. no name PREPHENATE-DEHYDROGENASE-NADP+-RXN
   NADP+ + prephenate <-> CO2 + NADPH + 4-hydroxyphenylpyruvate  (CCO-CYTOSOL)
   Genes: CEJ59224.1

1073. NAD-dependent alcohol dehydrogenase
   D-glyceraldehyde + NADH -> glycerol + NAD+  (CCO-CYTOSOL)
   Genes: CEJ59433.1 or CEJ60574.1

1074. alcohol oxidase
   glycerol + oxygen -> dihydroxyacetone + hydrogen peroxide  (CCO-CYTOSOL)
   Genes: CEJ57080.1

1075. no name ENZRXN-2804
   ATP + glycerol -> ADP + sn-glycerol 3-phosphate + H+  (CCO-CYTOSOL)
   Genes: CEO60238.1 or CEO60934.1

1076. no name ENZRXN-1807
   a CDP-diacylglycerol + sn-glycerol 3-phosphate -> CMP + 1-(3-sn-phosphatidyl)-sn-glycerol 3-phosphate + H+  (CCO-CYTOSOL)
   Genes: CEJ60528.1

1077. glycerol-3-phosphate acyltransferase
   an acyl-[acyl-carrier protein] + sn-glycerol 3-phosphate -> a holo-[acyl-carrier protein] + a lyso-phospholipid  (CCO-CYTOSOL)
   Genes: CEO59363.1 or CEO60216.1

1078. no name ENZRXN-4641
   glycerol + NAD+ -> dihydroxyacetone + NADH + H+  (CCO-CYTOSOL)
   Genes: CEJ59029.1 or CEJ59032.1

1079. ATP:glycerol 3-phosphotransferase
   ATP + glycerol -> ADP + sn-glycerol 3-phosphate  (CCO-CYTOSOL)
   Genes: CEO60238.1 or CEO60934.1

1080. alcohol oxidase
   glycerol + oxygen -> D-glyceraldehyde + hydrogen peroxide  (CCO-CYTOSOL)
   Genes: CEJ57080.1

1081. lysophospholipase/phospholipase B
   a phosphatidylcholine -> 2 a fatty acid + sn-glycero-3-phosphocholine  (CCO-CYTOSOL)
   Genes: CEJ55546.1 or CEO59697.1

1082. no name ETHANOLAMINE-OXIDASE-RXN
   ethanolamine + oxygen + H2O -> ammonium + glycolaldehyde + hydrogen peroxide  (CCO-CYTOSOL)
   Genes: CEJ57520.1 or CEJ61197.1 or CEO58817.1

1083. no name GLYCOLALD-DEHYDROG-ENZRXN
   glycolaldehyde + NAD+ + H2O -> glycolate + NADH + 2 H+  (CCO-CYTOSOL)
   Genes: CEJ61645.1 or CEJ62739.1

1084. no name ENZRXNQT-9513
   glycolate + oxygen -> glyoxylate + hydrogen peroxide  (CCO-CYTOSOL)
   Genes: CEJ56301.1 or CEJ58480.1 or CEJ59328.1

1085. no name ENZRXN-20153
   glycolate + NAD+ -> glyoxylate + NADH + H+  (CCO-CYTOSOL)
   Genes: CEO60129.1

1086. no name ENZRXN66-2107
   a CDP-diacylglycerol + myo-inositol -> CMP + an L-1-phosphatidyl-inositol + H+  (CCO-CYTOSOL)
   Genes: CEO59155.1

1087. no name ENZRXN66-2516
   ATP + an L-1-phosphatidyl-inositol -> ADP + a 1-phosphatidyl-1D-myo-inositol 4-phosphate + H+  (CCO-CYTOSOL)
   Genes: CEJ57545.1

1088. no name ENZRXN-17113
   a 1-phosphatidyl-1D-myo-inositol 4-phosphate + H2O -> an L-1-phosphatidyl-inositol + phosphate  (CCO-CYTOSOL)
   Genes: CEJ55463.1

1089. no name ENZRXN3O-709
   an L-1-phosphatidyl-inositol + a mannosyl-inositol-phospho-alpha hydroxyphytoceramide -> a 1,2-diacyl-sn-glycerol + a mannosyl-diphosphoinositol-alpha hydroxyphytoceramide  (CCO-CYTOSOL)
   Genes: CEJ56529.1

1090. no name ENZRXN-20932
   a mannosyl-diphosphoinositol-alpha hydroxyphytoceramide + H2O -> a (2'R)-2'-hydroxy-phytoceramide + phosphoinositol-beta-mannoside-phosphoinositol  (CCO-CYTOSOL)
   Genes: CEJ62392.1

1091. phosphatidylinositol 4-kinase
   ATP + an L-1-phosphatidyl-inositol -> ADP + a 1-phosphatidyl-1D-myo-inositol 4-phosphate  (CCO-CYTOSOL)
   Genes: CEJ57545.1

1092. no name ENZRXN66-2945
   ATP + a 1-phosphatidyl-1D-myo-inositol 4-phosphate -> ADP + a 1-phosphatidyl-1D-myo-inositol 4,5-bisphosphate + H+  (CCO-CYTOSOL)
   Genes: CEJ56889.1

1093. no name ENZRXNT9-772
   a 1-phosphatidyl-1D-myo-inositol 4,5-bisphosphate + H2O -> a 1-phosphatidyl-1D-myo-inositol 4-phosphate + phosphate  (CCO-CYTOSOL)
   Genes: CEJ57537.1

1094. ATP:1-phosphatidyl-1D-myo-inositol-4-phosphate 5-phosphotransferase
   ATP + a 1-phosphatidyl-1D-myo-inositol 4-phosphate -> ADP + a 1-phosphatidyl-1D-myo-inositol 4,5-bisphosphate  (CCO-CYTOSOL)
   Genes: CEJ56889.1

1095. no name ENZRXN66-1986
   a 1-phosphatidyl-1D-myo-inositol 4,5-bisphosphate + H2O -> a 1,2-diacyl-sn-glycerol + D-myo-inositol (1,4,5)-trisphosphate + H+  (CCO-CYTOSOL)
   Genes: CEO59434.1

1096. ATP:1-phosphatidyl-1D-myo-inositol 3-phosphotransferase
   ATP + an L-1-phosphatidyl-inositol -> ADP + a 1-phosphatidyl-1D-myo-inositol 3-phosphate  (CCO-CYTOSOL)
   Genes: CEJ60210.1

1097. no name ENZRXN66-686
   ATP + a 1-phosphatidyl-1D-myo-inositol 3-phosphate -> 1-phosphatidyl-1D-myo-inositol 3,5-bisphosphate + ADP + H+  (CCO-CYTOSOL)
   Genes: CEJ55759.1

1098. no name ENZRXN-17114
   1-phosphatidyl-1D-myo-inositol 3,5-bisphosphate + H2O -> a 1-phosphatidyl-1D-myo-inositol 3-phosphate + phosphate  (CCO-CYTOSOL)
   Genes: CEJ58205.1

1099. no name ENZRXN-17105
   a 1-phosphatidyl-1D-myo-inositol 3-phosphate + H2O -> an L-1-phosphatidyl-inositol + phosphate  (CCO-CYTOSOL)
   Genes: CEJ54293.1

1100. IPC synthase, mannosyl diphosphorylinositol ceramide synthase
   cerebrin 2 + an L-1-phosphatidyl-inositol -> an inositol-phospho-alpha hydroxyphytoceramide  (CCO-CYTOSOL)
   Genes: CEJ56529.1

1101. no name ENZRXN-20930
   an inositol-phospho-alpha hydroxyphytoceramide + H2O -> a (2'R)-2'-hydroxy-phytoceramide + 1D-myo-inositol 1-monophosphate + H+  (CCO-CYTOSOL)
   Genes: CEJ62392.1

1102. no name ENZRXN-17074
   1D-myo-inositol 1-monophosphate + H2O -> myo-inositol + phosphate  (CCO-CYTOSOL)
   Genes: CEJ58875.1

1103. no name ENZRXN-11508
   myo-inositol + oxygen -> D-glucopyranuronate + H+ + H2O  (CCO-CYTOSOL)
   Genes: CEJ59247.1

1104. no name ENZRXN-21552
   myo-inositol + NAD+ -> scyllo-inosose + NADH + H+  (CCO-CYTOSOL)
   Genes: CEO59728.1

1105. no name ENZRXN-21537
   scyllo-inositol + NADP+ <-> scyllo-inosose + NADPH + H+  (CCO-CYTOSOL)
   Genes: CEJ60119.1

1106. iolx
   scyllo-inositol + NAD+ <-> scyllo-inosose + NADH + H+  (CCO-CYTOSOL)
   Genes: CEJ53705.1 or CEJ59245.1 or CEJ62170.1

1107. no name ENZRXN3O-385
   GDP-alpha-D-mannose + an inositol-phospho-alpha hydroxyphytoceramide -> GDP + a mannosyl-inositol-phospho-alpha hydroxyphytoceramide + H+  (CCO-CYTOSOL)
   Genes: CEO58336.1

1108. no name ENZRXN-20931
   a mannosyl-inositol-phospho-alpha hydroxyphytoceramide + H2O -> a (2'R)-2'-hydroxy-phytoceramide + phosphoinositol-beta-mannoside + H+  (CCO-CYTOSOL)
   Genes: CEJ62392.1

1109. no name _2.4.1.198-RXN
   an L-1-phosphatidyl-inositol + UDP-N-acetyl-alpha-D-glucosamine <-> a 6-(N-acetyl-D-glucosaminyl)-1-phosphatidyl-1D-myo-inositol + H+ + UDP  (CCO-CYTOSOL)
   Genes: CEO59536.1

1110. no name ENZRXN-17012
   ATP + an L-1-phosphatidyl-inositol -> ADP + a 1-phosphatidyl-1D-myo-inositol 3-phosphate + H+  (CCO-CYTOSOL)
   Genes: CEJ57993.1 and CEJ60210.1

1111. 1-phosphatidyl-D-myo-inositol inositolphosphohydrolase
   an L-1-phosphatidyl-inositol + H2O -> a 1,2-diacyl-sn-glycerol + 1D-myo-inositol 1-monophosphate  (CCO-CYTOSOL)
   Genes: CEJ57608.1

1112. no name ENZRXN-22856
   a CDP-diacylglycerol + an L-1-phosphatidyl-sn-glycerol -> a cardiolipin + CMP + H+  (CCO-CYTOSOL)
   Genes: CEJ59476.1

1113. no name ENZRXN3O-1496
   an acyl-CoA + cholesterol <-> CoA + a cholesterol ester  (CCO-CYTOSOL)
   Genes: CEJ60831.1

1114. no name MALIC-NADP-ENZRXN
   (S)-malate + NADP+ -> CO2 + NADPH + pyruvate  (CCO-CYTOSOL)
   Genes: CEJ58058.1 or CEJ60949.1

1115. no name ENZRXN0-6240
   methylglyoxal + NADH + H+ -> acetol + NAD+  (CCO-CYTOSOL)
   Genes: CEJ58009.1

1116. no name ENZRXN0-7743
   fructose 1,6-bisphosphate + H2O -> beta-D-fructofuranose 6-phosphate + phosphate  (CCO-CYTOSOL)
   Genes: CEO60209.1

1117. alpha-D-glucose 6-phosphate ketol-isomerase
   alpha-D-glucose 6-phosphate <-> beta-D-fructofuranose 6-phosphate  (CCO-CYTOSOL)
   Genes: CEJ59291.1 or CEJ59292.1

1118. no name ENZRXN-2942
   D-mannitol 1-phosphate + NAD+ <-> beta-D-fructofuranose 6-phosphate + NADH + H+  (CCO-CYTOSOL)
   Genes: CEJ59210.1

1119. beta-D-glucose 6-phosphate ketol-isomerase
   beta-D-fructofuranose 6-phosphate <-> beta-D-glucose 6-phosphate  (CCO-CYTOSOL)
   Genes: CEJ59291.1 or CEJ59292.1

1120. no name ENZRXN-17852
   alpha-D-glucose 6-phosphate <-> beta-D-glucose 6-phosphate  (CCO-CYTOSOL)
   Genes: CEJ59291.1 or CEJ59292.1 or CEJ55568.1

1121. N-acetyl-D-glucosamine 1-phosphate 1,6-phosphomutase
   N-acetyl-alpha-D-glucosamine 1-phosphate <-> N-acetyl-D-mannosamine 6-phosphate  (CCO-CYTOSOL)
   Genes: CEJ56019.1